# Multi-process regulation > Programmed Cell Death (PCD) system > PCD regulatory protein (CAD1)

Organism: Helianthus annuus
Source: MapMan bin assignment (PLAZA 5.0)

Genes assigned to this bin (3):
- HanXRQChr11g0342771
- HanXRQChr15g0463191
- HanXRQChr10g0286581

Identifier: 27.2.11
Parent bin: Multi-process regulation > Programmed Cell Death (PCD) system
